One subsystem of EMBL GEMs Colwellia aestuarii KCTC 12480, a genome-scale metabolic model of Colwellia aestuarii KCTC 12480: 190 reactions and 20 genes (part 2 of 2).
The model file names no subsystems; reactions are grouped by the subsystem or pathway that their identifiers have in BiGG, VMH, KEGG or MetaCyc, so a group may be only a fragment of its pathway.

- Glycerophosphoglycerol + H2O -> Glycerol + Glycerol 3-phosphate + H+ in the cytosol. Glycerophosphodiester phosphodiesterase (Glycerophosphoglycerol) (EC 3.1.4.46), encoded by WP_077287347.1.
- 2-Acyl-sn-glycero-3-phosphoglycerol (n-C14:0) + H2O -> Glycerophosphoglycerol + H+ + Tetradecanoate (n-C14:0) in the cytosol. Lysophospholipase L2 (2-acylglycerophosphoglycerol, n-C14:0), encoded by WP_077287359.1.
- 2-Acyl-sn-glycero-3-phosphoglycerol (n-C14:1) + H2O -> Glycerophosphoglycerol + H+ + Tetradecenoate (n-C14:1) in the cytosol. Lysophospholipase L2 (2-acylglycerophosphoglycerol, n-C14:1), encoded by WP_077287359.1.
- 2-Acyl-sn-glycero-3-phosphoglycerol (n-C16:0) + H2O -> Glycerophosphoglycerol + H+ + Hexadecanoate (n-C16:0) in the cytosol. Lysophospholipase L2 (2-acylglycerophosphoglycerol, n-C16:0), encoded by WP_077287359.1.
- 2-Acyl-sn-glycero-3-phosphoglycerol (n-C16:1) + H2O -> Glycerophosphoglycerol + H+ + Hexadecenoate (n-C16:1) in the cytosol. Lysophospholipase L2 (2-acylglycerophosphoglycerol, n-C16:1), encoded by WP_077287359.1.
- 2-Acyl-sn-glycero-3-phosphoglycerol (n-C18:0) + H2O -> Glycerophosphoglycerol + H+ + Octadecanoate (n-C18:0) in the cytosol. Lysophospholipase L2 (2-acylglycerophosphoglycerol, n-C18:0), encoded by WP_077287359.1.
- 2-Acyl-sn-glycero-3-phosphoglycerol (n-C18:1) + H2O -> Glycerophosphoglycerol + H+ + Octadecenoate (n-C18:1) in the cytosol. Lysophospholipase L2 (2-acylglycerophosphoglycerol, n-C18:1), encoded by WP_077287359.1.
- H2O + Phosphatidylglycerophosphate (didodecanoyl, n-C12:0) -> Phosphatidylglycerol (didodecanoyl, n-C12:0) + Phosphate in the periplasm. Phosphatidylglycerol phosphate phosphatase (periplasm, n-C14:0) (EC 3.1.3.27), encoded by WP_077286367.1.
- 2 Phosphatidylglycerol (didodecanoyl, n-C12:0) <-> Cardiolipin (tetradodecanoyl, n-C12:0) + Glycerol in the periplasm. Cardiolipin synthase (periplasmic, n-C12:0), encoded by WP_077288286.1.
- Cardiolipin (tetradodecanoyl, n-C12:0) + H2O -> H+ + 1,2-didodecanoyl-sn-glycerol 3-phosphate + Phosphatidylglycerol (didodecanoyl, n-C12:0) in the periplasm. Cardiolipin hydrolase (periplasm, n-C12:0), no gene assigned.
- H2O + 1,2-didodecanoyl-sn-glycerol 3-phosphate -> 2-dodecanoyl-sn-glycerol 3-phosphate + Dodecanoate (n-C12:0) in the periplasm. Phospholipase A1 (phosphatidate, n-C12:0) (periplasm) (EC 3.1.1.32), encoded by WP_077284427.1.
- H2O + 1,2-didodecanoyl-sn-glycerol 3-phosphate -> 1-dodecanoyl-sn-glycerol 3-phosphate + Dodecanoate (n-C12:0) + H+ in the periplasm. Phospholipase A2 (phosphatidate, n-C12:0) (periplasm) (EC 3.1.1.4), encoded by WP_077284427.1.
- 1-dodecanoyl-sn-glycerol 3-phosphate + H2O -> Dodecanoate (n-C12:0) + Glycerol 3-phosphate + H+ in the periplasm. Lysophospholipase L1 (2-acylglycerophosphotidate, n-C12:0) (periplasm) (EC 3.1.1.5), encoded by WP_077284659.1.
- H2O + Phosphatidylglycerol (didodecanoyl, n-C12:0) -> 2-Acyl-sn-glycero-3-phosphoglycerol (n-C12:0) + Dodecanoate (n-C12:0) + H+ in the periplasm. Phospholipase A1 (phosphatidylglycerol, n-C12:0) (periplasm), encoded by WP_077284427.1.
- H2O + Phosphatidylglycerol (didodecanoyl, n-C12:0) -> 1-Acyl-sn-glycero-3-phosphoglycerol (n-C12:0) + Dodecanoate (n-C12:0) + H+ in the periplasm. Phospholipase A2 (phosphatidylglycerol, n-C12:0) (periplasm), encoded by WP_077284427.1.
- 1-Acyl-sn-glycero-3-phosphoglycerol (n-C12:0) + H2O -> Dodecanoate (n-C12:0) + Glycerophosphoglycerol + H+ in the periplasm. Lysophospholipase L1 (2-acylglycerophosphoglycerol, n-C12:0) (periplasm), encoded by WP_077284659.1.
- 2 Phosphatidylglycerol (ditetradecanoyl, n-C14:0) <-> Cardiolipin (tetratetradecanoyl, n-C14:0) + Glycerol in the periplasm. Cardiolipin synthase (periplasmic, n-C14:0), encoded by WP_077288286.1.
- Cardiolipin (tetratetradecanoyl, n-C14:0) + H2O -> H+ + 1,2-ditetradecanoyl-sn-glycerol 3-phosphate + Phosphatidylglycerol (ditetradecanoyl, n-C14:0) in the periplasm. Cardiolipin hydrolase (periplasm, n-C14:0), no gene assigned.
- H2O + 1,2-ditetradecanoyl-sn-glycerol 3-phosphate -> 2-tetradecanoyl-sn-glycerol 3-phosphate + Tetradecanoate (n-C14:0) in the periplasm. Phospholipase A1 (phosphatidate, n-C14:0) (periplasm) (EC 3.1.1.32), encoded by WP_077284427.1.
- H2O + 1,2-ditetradecanoyl-sn-glycerol 3-phosphate -> 1-tetradecanoyl-sn-glycerol 3-phosphate + H+ + Tetradecanoate (n-C14:0) in the periplasm. Phospholipase A2 (phosphatidate, n-C14:0) (periplasm) (EC 3.1.1.4), encoded by WP_077284427.1.
- 1-tetradecanoyl-sn-glycerol 3-phosphate + H2O -> Glycerol 3-phosphate + H+ + Tetradecanoate (n-C14:0) in the periplasm. Lysophospholipase L1 (2-acylglycerophosphotidate, n-C14:0) (periplasm) (EC 3.1.1.5), encoded by WP_077284659.1.
- H2O + Phosphatidylglycerol (ditetradecanoyl, n-C14:0) -> 2-Acyl-sn-glycero-3-phosphoglycerol (n-C14:0) + H+ + Tetradecanoate (n-C14:0) in the periplasm. Phospholipase A1 (phosphatidylglycerol, n-C14:0) (periplasm), encoded by WP_077284427.1.
- H2O + Phosphatidylglycerol (ditetradecanoyl, n-C14:0) -> 1-Acyl-sn-glycero-3-phosphoglycerol (n-C14:0) + H+ + Tetradecanoate (n-C14:0) in the periplasm. Phospholipase A2 (phosphatidylglycerol, n-C14:0) (periplasm), encoded by WP_077284427.1.
- 1-Acyl-sn-glycero-3-phosphoglycerol (n-C14:0) + H2O -> Glycerophosphoglycerol + H+ + Tetradecanoate (n-C14:0) in the periplasm. Lysophospholipase L1 (2-acylglycerophosphoglycerol, n-C14:0) (periplasm), encoded by WP_077284659.1.
- 2 Phosphatidylglycerol (ditetradec-7-enoyl, n-C14:1) <-> Cardiolipin (tetratetradec-7-enoyl, n-C14:1) + Glycerol in the periplasm. Cardiolipin synthase (periplasmic, n-C14:1), encoded by WP_077288286.1.
- Cardiolipin (tetratetradec-7-enoyl, n-C14:1) + H2O -> H+ + 1,2-ditetradec-7-enoyl-sn-glycerol 3-phosphate + Phosphatidylglycerol (ditetradec-7-enoyl, n-C14:1) in the periplasm. Cardiolipin hydrolase (periplasm, n-C14:1), no gene assigned.
- H2O + 1,2-ditetradec-7-enoyl-sn-glycerol 3-phosphate -> 2-tetradec-7-enoyl-sn-glycerol 3-phosphate + Tetradecenoate (n-C14:1) in the periplasm. Phospholipase A1 (phosphatidate, n-C14:1) (periplasm) (EC 3.1.1.32), encoded by WP_077284427.1.
- H2O + 1,2-ditetradec-7-enoyl-sn-glycerol 3-phosphate -> 1-tetradec-7-enoyl-sn-glycerol 3-phosphate + H+ + Tetradecenoate (n-C14:1) in the periplasm. Phospholipase A2 (phosphatidate, n-C14:1) (periplasm) (EC 3.1.1.4), encoded by WP_077284427.1.
- 1-tetradec-7-enoyl-sn-glycerol 3-phosphate + H2O -> Glycerol 3-phosphate + H+ + Tetradecenoate (n-C14:1) in the periplasm. Lysophospholipase L1 (2-acylglycerophosphotidate, n-C14:1) (periplasm) (EC 3.1.1.5), encoded by WP_077284659.1.
- H2O + Phosphatidylglycerol (ditetradec-7-enoyl, n-C14:1) -> 2-Acyl-sn-glycero-3-phosphoglycerol (n-C14:1) + H+ + Tetradecenoate (n-C14:1) in the periplasm. Phospholipase A1 (phosphatidylglycerol, n-C14:1) (periplasm), encoded by WP_077284427.1.
- H2O + Phosphatidylglycerol (ditetradec-7-enoyl, n-C14:1) -> 1-Acyl-sn-glycero-3-phosphoglycerol (n-C14:1) + H+ + Tetradecenoate (n-C14:1) in the periplasm. Phospholipase A2 (phosphatidylglycerol, n-C14:1) (periplasm), encoded by WP_077284427.1.
- 1-Acyl-sn-glycero-3-phosphoglycerol (n-C14:1) + H2O -> Glycerophosphoglycerol + H+ + Tetradecenoate (n-C14:1) in the periplasm. Lysophospholipase L1 (2-acylglycerophosphoglycerol, n-C14:1) (periplasm), encoded by WP_077284659.1.
- 2 Phosphatidylglycerol (dihexadecanoyl, n-C16:0) <-> Cardiolipin (tetrahexadecanoyl, n-C16:0) + Glycerol in the periplasm. Cardiolipin synthase (periplasmic, n-C16:0), encoded by WP_077288286.1.
- Cardiolipin (tetrahexadecanoyl, n-C16:0) + H2O -> H+ + 1,2-dihexadecanoyl-sn-glycerol 3-phosphate + Phosphatidylglycerol (dihexadecanoyl, n-C16:0) in the periplasm. Cardiolipin hydrolase (periplasm, n-C16:0), no gene assigned.
- H2O + 1,2-dihexadecanoyl-sn-glycerol 3-phosphate -> 2-hexadecanoyl-sn-glycerol 3-phosphate + Hexadecanoate (n-C16:0) in the periplasm. Phospholipase A1 (phosphatidate, n-C16:0) (periplasm) (EC 3.1.1.32), encoded by WP_077284427.1.
- H2O + 1,2-dihexadecanoyl-sn-glycerol 3-phosphate -> 1-hexadecanoyl-sn-glycerol 3-phosphate + H+ + Hexadecanoate (n-C16:0) in the periplasm. Phospholipase A2 (phosphatidate, n-C16:0) (periplasm) (EC 3.1.1.4), encoded by WP_077284427.1.
- 1-hexadecanoyl-sn-glycerol 3-phosphate + H2O -> Glycerol 3-phosphate + H+ + Hexadecanoate (n-C16:0) in the periplasm. Lysophospholipase L1 (2-acylglycerophosphotidate, n-C16:0) (periplasm) (EC 3.1.1.5), encoded by WP_077284659.1.
- H2O + Phosphatidylglycerol (dihexadecanoyl, n-C16:0) -> 2-Acyl-sn-glycero-3-phosphoglycerol (n-C16:0) + H+ + Hexadecanoate (n-C16:0) in the periplasm. Phospholipase A1 (phosphatidylglycerol, n-C16:0) (periplasm), encoded by WP_077284427.1.
- H2O + Phosphatidylglycerol (dihexadecanoyl, n-C16:0) -> 1-Acyl-sn-glycero-3-phosphoglycerol (n-C16:0) + H+ + Hexadecanoate (n-C16:0) in the periplasm. Phospholipase A2 (phosphatidylglycerol, n-C16:0) (periplasm), encoded by WP_077284427.1.
- 1-Acyl-sn-glycero-3-phosphoglycerol (n-C16:0) + H2O -> Glycerophosphoglycerol + H+ + Hexadecanoate (n-C16:0) in the periplasm. Lysophospholipase L1 (2-acylglycerophosphoglycerol, n-C16:0) (periplasm), encoded by WP_077284659.1.
- 2 Phosphatidylglycerol (dihexadec-9-enoyl, n-C16:1) <-> Cardiolipin (tetrahexadec-9-enoyl, n-C16:1) + Glycerol in the periplasm. Cardiolipin synthase (periplasmic, n-C16:1), encoded by WP_077288286.1.
- Cardiolipin (tetrahexadec-9-enoyl, n-C16:1) + H2O -> H+ + 1,2-dihexadec-9-enoyl-sn-glycerol 3-phosphate + Phosphatidylglycerol (dihexadec-9-enoyl, n-C16:1) in the periplasm. Cardiolipin hydrolase (periplasm, n-C16:1), no gene assigned.
- H2O + 1,2-dihexadec-9-enoyl-sn-glycerol 3-phosphate -> 2-hexadec-9-enoyl-sn-glycerol 3-phosphate + Hexadecenoate (n-C16:1) in the periplasm. Phospholipase A1 (phosphatidate, n-C16:1) (periplasm), encoded by WP_077284427.1.
- H2O + 1,2-dihexadec-9-enoyl-sn-glycerol 3-phosphate -> 1-hexadec-9-enoyl-sn-glycerol 3-phosphate + H+ + Hexadecenoate (n-C16:1) in the periplasm. Phospholipase A2 (phosphatidate, n-C16:1) (periplasm), encoded by WP_077284427.1.
- 1-hexadec-9-enoyl-sn-glycerol 3-phosphate + H2O -> Glycerol 3-phosphate + H+ + Hexadecenoate (n-C16:1) in the periplasm. Lysophospholipase L1 (2-acylglycerophosphotidate, n-C16:1) (periplasm), encoded by WP_077284659.1.
- H2O + Phosphatidylglycerol (dihexadec-9-enoyl, n-C16:1) -> 2-Acyl-sn-glycero-3-phosphoglycerol (n-C16:1) + H+ + Hexadecenoate (n-C16:1) in the periplasm. Phospholipase A1 (phosphatidylglycerol, n-C16:1) (periplasm), encoded by WP_077284427.1.
- H2O + Phosphatidylglycerol (dihexadec-9-enoyl, n-C16:1) -> 1-Acyl-sn-glycero-3-phosphoglycerol (n-C16:1) + H+ + Hexadecenoate (n-C16:1) in the periplasm. Phospholipase A2 (phosphatidylglycerol, n-C16:1) (periplasm), encoded by WP_077284427.1.
- 1-Acyl-sn-glycero-3-phosphoglycerol (n-C16:1) + H2O -> Glycerophosphoglycerol + H+ + Hexadecenoate (n-C16:1) in the periplasm. Lysophospholipase L1 (2-acylglycerophosphoglycerol, n-C16:1) (periplasm), encoded by WP_077284659.1.
- 2 Phosphatidylglycerol (dioctadecanoyl, n-C18:0) <-> Cardiolipin (tetraoctadecanoyl, n-C18:0) + Glycerol in the periplasm. Cardiolipin synthase (periplasmic, n-C18:0), encoded by WP_077288286.1.
- Cardiolipin (tetraoctadecanoyl, n-C18:0) + H2O -> H+ + 1,2-dioctadecanoyl-sn-glycerol 3-phosphate + Phosphatidylglycerol (dioctadecanoyl, n-C18:0) in the periplasm. Cardiolipin hydrolase (periplasm, n-C18:0), no gene assigned.
- H2O + 1,2-dioctadecanoyl-sn-glycerol 3-phosphate -> 2-octadecanoyl-sn-glycerol 3-phosphate + Octadecanoate (n-C18:0) in the periplasm. Phospholipase A1 (phosphatidate, n-C18:0) (periplasm) (EC 3.1.1.32), encoded by WP_077284427.1.
- H2O + 1,2-dioctadecanoyl-sn-glycerol 3-phosphate -> 1-octadecanoyl-sn-glycerol 3-phosphate + H+ + Octadecanoate (n-C18:0) in the periplasm. Phospholipase A2 (phosphatidate, n-C18:0) (periplasm) (EC 3.1.1.4), encoded by WP_077284427.1.
- 1-octadecanoyl-sn-glycerol 3-phosphate + H2O -> Glycerol 3-phosphate + H+ + Octadecanoate (n-C18:0) in the periplasm. Lysophospholipase L1 (2-acylglycerophosphotidate, n-C18:0) (periplasm) (EC 3.1.1.5), encoded by WP_077284659.1.
- H2O + Phosphatidylglycerol (dioctadecanoyl, n-C18:0) -> 2-Acyl-sn-glycero-3-phosphoglycerol (n-C18:0) + H+ + Octadecanoate (n-C18:0) in the periplasm. Phospholipase A1 (phosphatidylglycerol, n-C18:0) (periplasm), encoded by WP_077284427.1.
- H2O + Phosphatidylglycerol (dioctadecanoyl, n-C18:0) -> 1-Acyl-sn-glycero-3-phosphoglycerol (n-C18:0) + H+ + Octadecanoate (n-C18:0) in the periplasm. Phospholipase A2 (phosphatidylglycerol, n-C18:0) (periplasm), encoded by WP_077284427.1.
- 1-Acyl-sn-glycero-3-phosphoglycerol (n-C18:0) + H2O -> Glycerophosphoglycerol + H+ + Octadecanoate (n-C18:0) in the periplasm. Lysophospholipase L1 (2-acylglycerophosphoglycerol, n-C18:0) (periplasm), encoded by WP_077284659.1.
- 2 Phosphatidylglycerol (dioctadec-11-enoyl, n-C18:1) <-> Cardiolipin (tetraoctadec-11-enoyl, n-C18:1) + Glycerol in the periplasm. Cardiolipin synthase (periplasmic, n-C18:1), encoded by WP_077288286.1.
- Cardiolipin (tetraoctadec-11-enoyl, n-C18:1) + H2O -> H+ + 1,2-dioctadec-11-enoyl-sn-glycerol 3-phosphate + Phosphatidylglycerol (dioctadec-11-enoyl, n-C18:1) in the periplasm. Cardiolipin hydrolase (periplasm, n-C18:1), no gene assigned.
- H2O + 1,2-dioctadec-11-enoyl-sn-glycerol 3-phosphate -> 2-octadec-11-enoyl-sn-glycerol 3-phosphate + Octadecenoate (n-C18:1) in the periplasm. Phospholipase A1 (phosphatidate, n-C18:1) (periplasm), encoded by WP_077284427.1.
- H2O + 1,2-dioctadec-11-enoyl-sn-glycerol 3-phosphate -> 1-octadec-11-enoyl-sn-glycerol 3-phosphate + H+ + Octadecenoate (n-C18:1) in the periplasm. Phospholipase A2 (phosphatidate, n-C18:1) (periplasm), encoded by WP_077284427.1.
- 1-octadec-11-enoyl-sn-glycerol 3-phosphate + H2O -> Glycerol 3-phosphate + H+ + Octadecenoate (n-C18:1) in the periplasm. Lysophospholipase L1 (2-acylglycerophosphotidate, n-C18:1) (periplasm), encoded by WP_077284659.1.
- H2O + Phosphatidylglycerol (dioctadec-11-enoyl, n-C18:1) -> 2-Acyl-sn-glycero-3-phosphoglycerol (n-C18:1) + H+ + Octadecenoate (n-C18:1) in the periplasm. Phospholipase A1 (phosphatidylglycerol, n-C18:1) (periplasm), encoded by WP_077284427.1.
- H2O + Phosphatidylglycerol (dioctadec-11-enoyl, n-C18:1) -> 1-Acyl-sn-glycero-3-phosphoglycerol (n-C18:1) + H+ + Octadecenoate (n-C18:1) in the periplasm. Phospholipase A2 (phosphatidylglycerol, n-C18:1) (periplasm), encoded by WP_077284427.1.
- 1-Acyl-sn-glycero-3-phosphoglycerol (n-C18:1) + H2O -> Glycerophosphoglycerol + H+ + Octadecenoate (n-C18:1) in the periplasm. Lysophospholipase L1 (2-acylglycerophosphoglycerol, n-C18:1) (periplasm), encoded by WP_077284659.1.
- H2O + Phosphatidylglycerophosphate (ditetradecanoyl, n-C14:0) -> Phosphatidylglycerol (ditetradecanoyl, n-C14:0) + Phosphate in the periplasm. Phosphatidylglycerol phosphate phosphatase (periplasm, n-C14:0), encoded by WP_077286367.1.
- H2O + Phosphatidylglycerophosphate (ditetradec-7-enoyl, n-C14:1) -> Phosphatidylglycerol (ditetradec-7-enoyl, n-C14:1) + Phosphate in the periplasm. Phosphatidylglycerol phosphate phosphatase (periplasm, n-C14:1), encoded by WP_077286367.1.
- H2O + Phosphatidylglycerophosphate (dihexadecanoyl, n-C16:0) -> Phosphatidylglycerol (dihexadecanoyl, n-C16:0) + Phosphate in the periplasm. Phosphatidylglycerol phosphate phosphatase (periplasm, n-C16:0) (EC 3.1.3.27), encoded by WP_077286367.1.
- H2O + Phosphatidylglycerophosphate (dihexadec-9-enoyl, n-C16:1) -> Phosphatidylglycerol (dihexadec-9-enoyl, n-C16:1) + Phosphate in the periplasm. Phosphatidylglycerol phosphate phosphatase (periplasm, n-C16:1) (EC 3.1.3.27), encoded by WP_077286367.1.
- H2O + Phosphatidylglycerophosphate (dioctadecanoyl, n-C18:0) -> Phosphatidylglycerol (dioctadecanoyl, n-C18:0) + Phosphate in the periplasm. Phosphatidylglycerol phosphate phosphatase (periplasm, n-C18:0) (EC 3.1.3.27), encoded by WP_077286367.1.
- H2O + Phosphatidylglycerophosphate (dioctadec-11-enoyl, n-C18:1) -> Phosphatidylglycerol (dioctadec-11-enoyl, n-C18:1) + Phosphate in the periplasm. Phosphatidylglycerol phosphate phosphatase (periplasm, n-C18:1) (EC 3.1.3.27), encoded by WP_077286367.1.
- H2O + Phosphatidylethanolamine (didodecanoyl, n-C12:0) -> 2-Acyl-sn-glycero-3-phosphoethanolamine (n-C12:0) + Dodecanoate (n-C12:0) + H+ in the periplasm. Phospholipase A1 (phosphatidylethanolamine, n-C12:0) (periplasm), encoded by WP_077284427.1.
- H2O + Phosphatidylethanolamine (ditetradecanoyl, n-C14:0) -> 2-Acyl-sn-glycero-3-phosphoethanolamine (n-C14:0) + H+ + Tetradecanoate (n-C14:0) in the periplasm. Phospholipase A1 (phosphatidylethanolamine, n-C14:0) (periplasm), encoded by WP_077284427.1.
- H2O + Phosphatidylethanolamine (ditetradec-7-enoyl, n-C14:1) -> 2-Acyl-sn-glycero-3-phosphoethanolamine (n-C14:1) + H+ + Tetradecenoate (n-C14:1) in the periplasm. Phospholipase A1 (phosphatidylethanolamine, n-C14:1) (periplasm), encoded by WP_077284427.1.
- H2O + Phosphatidylethanolamine (dihexadecanoyl, n-C16:0) -> 2-Acyl-sn-glycero-3-phosphoethanolamine (n-C16:0) + H+ + Hexadecanoate (n-C16:0) in the periplasm. Phospholipase A1 (phosphatidylethanolamine, n-C16:0) (periplasm) (EC 3.1.1.32), encoded by WP_077284427.1.
- H2O + Phosphatidylethanolamine (dihexadec-9enoyl, n-C16:1) -> 2-Acyl-sn-glycero-3-phosphoethanolamine (n-C16:1) + H+ + Hexadecenoate (n-C16:1) in the periplasm. Phospholipase A1 (phosphatidylethanolamine, n-C16:1) (periplasm), encoded by WP_077284427.1.
- H2O + Phosphatidylethanolamine (dioctadecanoyl, n-C18:0) -> 2-Acyl-sn-glycero-3-phosphoethanolamine (n-C18:0) + H+ + Octadecanoate (n-C18:0) in the periplasm. Phospholipase A1 (phosphatidylethanolamine, n-C18:0) (periplasm) (EC 3.1.1.32), encoded by WP_077284427.1.
- H2O + Phosphatidylethanolamine (dioctadec-11-enoyl, n-C18:1) -> 2-Acyl-sn-glycero-3-phosphoethanolamine (n-C18:1) + H+ + Octadecenoate (n-C18:1) in the periplasm. Phospholipase A1 (phosphatidylethanolamine, n-C18:1) (periplasm), encoded by WP_077284427.1.
- H2O + Phosphatidylethanolamine (didodecanoyl, n-C12:0) -> 1-Acyl-sn-glycero-3-phosphoethanolamine (n-C12:0) + Dodecanoate (n-C12:0) + H+ in the periplasm. Phospholipase A2 (phosphatidylethanolamine, n-C12:0) (periplasm), encoded by WP_077284427.1.
- 1-Acyl-sn-glycero-3-phosphoethanolamine (n-C12:0) + H2O -> Dodecanoate (n-C12:0) + Sn-Glycero-3-phosphoethanolamine + H+ in the periplasm. Lysophospholipase L1 (2-acylglycerophosphoethanolamine, n-C12:0) (periplasm), encoded by WP_077284659.1.
- H2O + Phosphatidylethanolamine (ditetradecanoyl, n-C14:0) -> 1-Acyl-sn-glycero-3-phosphoethanolamine (n-C14:0) + H+ + Tetradecanoate (n-C14:0) in the periplasm. Phospholipase A2 (phosphatidylethanolamine, n-C14:0) (periplasm), encoded by WP_077284427.1.
- 1-Acyl-sn-glycero-3-phosphoethanolamine (n-C14:0) + H2O -> Sn-Glycero-3-phosphoethanolamine + H+ + Tetradecanoate (n-C14:0) in the periplasm. Lysophospholipase L1 (2-acylglycerophosphoethanolamine, n-C14:0) (periplasm), encoded by WP_077284659.1.
- H2O + Phosphatidylethanolamine (ditetradec-7-enoyl, n-C14:1) -> 1-Acyl-sn-glycero-3-phosphoethanolamine (n-C14:1) + H+ + Tetradecenoate (n-C14:1) in the periplasm. Phospholipase A2 (phosphatidylethanolamine, n-C14:1) (periplasm), encoded by WP_077284427.1.
- 1-Acyl-sn-glycero-3-phosphoethanolamine (n-C14:1) + H2O -> Sn-Glycero-3-phosphoethanolamine + H+ + Tetradecenoate (n-C14:1) in the periplasm. Lysophospholipase L1 (2-acylglycerophosphoethanolamine, n-C14:1) (periplasm), encoded by WP_077284659.1.
- H2O + Phosphatidylethanolamine (dihexadecanoyl, n-C16:0) -> 1-Acyl-sn-glycero-3-phosphoethanolamine (n-C16:0) + H+ + Hexadecanoate (n-C16:0) in the periplasm. Phospholipase A2 (phosphatidylethanolamine, n-C16:0) (periplasm), encoded by WP_077284427.1.
- 1-Acyl-sn-glycero-3-phosphoethanolamine (n-C16:0) + H2O -> Sn-Glycero-3-phosphoethanolamine + H+ + Hexadecanoate (n-C16:0) in the periplasm. Lysophospholipase L1 (2-acylglycerophosphoethanolamine, n-C16:0) (periplasm), encoded by WP_077284659.1.
- H2O + Phosphatidylethanolamine (dihexadec-9enoyl, n-C16:1) -> 1-Acyl-sn-glycero-3-phosphoethanolamine (n-C16:1) + H+ + Hexadecenoate (n-C16:1) in the periplasm. Phospholipase A2 (phosphatidylethanolamine, n-C16:1) (periplasm), encoded by WP_077284427.1.
- 1-Acyl-sn-glycero-3-phosphoethanolamine (n-C16:1) + H2O -> Sn-Glycero-3-phosphoethanolamine + H+ + Hexadecenoate (n-C16:1) in the periplasm. Lysophospholipase L1 (2-acylglycerophosphoethanolamine, n-C16:1) (periplasm), encoded by WP_077284659.1.
- H2O + Phosphatidylethanolamine (dioctadecanoyl, n-C18:0) -> 1-Acyl-sn-glycero-3-phosphoethanolamine (n-C18:0) + H+ + Octadecanoate (n-C18:0) in the periplasm. Phospholipase A2 (phosphatidylethanolamine, n-C18:0) (periplasm), encoded by WP_077284427.1.
- 1-Acyl-sn-glycero-3-phosphoethanolamine (n-C18:0) + H2O -> Sn-Glycero-3-phosphoethanolamine + H+ + Octadecanoate (n-C18:0) in the periplasm. Lysophospholipase L1 (2-acylglycerophosphoethanolamine, n-C18:0) (periplasm), encoded by WP_077284659.1.
- H2O + Phosphatidylethanolamine (dioctadec-11-enoyl, n-C18:1) -> 1-Acyl-sn-glycero-3-phosphoethanolamine (n-C18:1) + H+ + Octadecenoate (n-C18:1) in the periplasm. Phospholipase A2 (phosphatidylethanolamine, n-C18:1) (periplasm), encoded by WP_077284427.1.
- 1-Acyl-sn-glycero-3-phosphoethanolamine (n-C18:1) + H2O -> Sn-Glycero-3-phosphoethanolamine + H+ + Octadecenoate (n-C18:1) in the periplasm. Lysophospholipase L1 (2-acylglycerophosphoethanolamine, n-C18:1) (periplasm), encoded by WP_077284659.1.

Subsystem: Glycerophospholipid metabolism